# Carbohydrate metabolism > plastidial glycolysis > enolase

Organism: Medicago truncatula
Source: MapMan bin assignment (PLAZA 5.0)

Genes assigned to this bin (1):
- Medtr2g056190

Identifier: 3.12.7
Parent bin: Carbohydrate metabolism > plastidial glycolysis
